Pathway: Mannose type O-glycan biosynthesis - Rothia kristinae
KEGG pathway rkr00515
Organism: Rothia kristinae (Prokaryotes > Bacteria > Actinomycetota > Rothia)
The steps and any description are KEGG's general ones. This genome's genes are matched to them by orthology.
Class: Metabolism > Glycan biosynthesis and metabolism

Reactions:
Dolichyl phosphate D-mannose + [Protein]-L-serine => (Man)1 (Ser/Thr)1. Dolichyl phosphate D-mannose + [Protein]-L-serine <=> Dolichyl phosphate + G13027 (R07620, EC 2.4.1.109). Catalysed by dolichyl-phosphate-mannose-protein mannosyltransferase: I6G21_06640.
